RNA polymerase in Desulfurispirillum indicum S5

Genome GCF_000177635.2 (Other_Bacteria); 8 of 16 orthologous groups present.

- RpoA, DNA-directed RNA polymerase, alpha subunit/40 kD subunit (COG0202): SELIN_RS01815 (WP_198007142.1, 352 aa)
- RpoB, DNA-directed RNA polymerase, beta subunit/140 kD subunit (COG0085): SELIN_RS10010 (WP_013506550.1, 1347 aa)
- RpoC, DNA-directed RNA polymerase, beta' subunit/160 kD subunit (COG0086): SELIN_RS10005 (WP_013506549.1, 1346 aa)
- RpoD, DNA-directed RNA polymerase, sigma subunit (sigma70/sigma32) (COG0568): SELIN_RS00890 (WP_013504819.1, 627 aa), SELIN_RS08965 (WP_013506345.1, 305 aa)
- RpoE, DNA-directed RNA polymerase specialized sigma subunit, sigma24 family (COG1595): SELIN_RS01600 (WP_013504960.1, 186 aa), SELIN_RS09265 (WP_013506404.1, 171 aa), SELIN_RS11840 (WP_013506886.1, 171 aa)
- RpoN, DNA-directed RNA polymerase specialized sigma subunit, sigma54 homolog (COG1508): SELIN_RS02990 (WP_013505228.1, 467 aa)
- RpoZ, DNA-directed RNA polymerase, subunit K/omega (COG1758): SELIN_RS12465 (WP_013507000.1, 74 aa)
- FliA, DNA-directed RNA polymerase specialized sigma subunit (COG1191): SELIN_RS07060 (WP_013505978.1, 250 aa)
Not found in this genome: RpoE (COG3343), RpoEps (COG5503), RpoF (COG1460), RPB5 (COG2012), RPB7 (COG1095), RPB9 (COG1594), RPB11 (COG1761), RPC10 (COG1996)
